Gut microbiome atlas model msp_1640: Sulfur metabolism
Organism: unclassified Bacteroidales [Alistipes] sp. CAG:831 (metagenomic species pangenome msp_1640)
3 reactions.
The model file names no subsystems; reactions are grouped by the subsystem or pathway that their identifiers have in BiGG, VMH, KEGG or MetaCyc, so a group may be only a fragment of its pathway.

- H2O + 3-phosphoadenylylsulfate => Phosphate + H+ + APS in the cytosol. 3'-Phospho-5'-adenylyl sulfate 3'(2')-phosphohydrolase (EC 3.1.3.7), no gene assigned.
- H2O + O2 + Sulfite => H2O2 + Sulfate + H+ in the cytosol. Sulfite:oxygen oxidoreductase (EC 1.8.3.1), no gene assigned.
- 3 NADPH + 4 H+ + Sulfite => 3 H2O + 3 NADP + H2S in the cytosol. hydrogen-sulfide:NADP+ oxidoreductase (EC 1.8.1.2, 1.8.2.2), no gene assigned.